Organism: Tetranychus urticae. Proteins placed by automatic annotation (unreviewed entries).

Sub-pathway: selenocysteinyl-tRNA(Sec) from L-seryl-tRNA(Sec) (archaeal/eukaryal route)
Step 2 of 2: O-phospho-L-seryl-tRNA(Sec):L-selenocysteinyl-tRNA synthase (EC 2.9.1.2). Genes: tetur16g00550 (T1KND2)
  O-phospho-L-seryl-tRNA(Sec) + selenophosphate + H2O = L-selenocysteinyl-tRNA(Sec) + 2 phosphate [RHEA:25041]

Pathway: selenocysteinyl-tRNA(Sec) biosynthesis (aminoacyl-trna biosynthesis) in Tetranychus urticae.
